Ommochrome biosynthesis in Frankliniella occidentalis

Class: Pigment biosynthesis. Proteins placed by automatic annotation (unreviewed entries).

Member: tryptophan 2,3-dioxygenase (EC 1.13.11.11). Genes: LOC113202816 (A0A6J1RVL8)
  L-tryptophan + O2 = N-formyl-L-kynurenine [RHEA:24536]
